Organism: Trifolium pratense
Source: MapMan bin assignment (PLAZA 5.0)

Genes assigned to this bin (1):
- TPR.G13817

MapMan bin: Photosynthesis > photophosphorylation > chlororespiration > NADH dehydrogenase-like (NDH) complex > subcomplex A > component NdhN
Identifier: 1.1.8.1.2.7
Parent bin: Photosynthesis > photophosphorylation > chlororespiration > NADH dehydrogenase-like (NDH) complex > subcomplex A
